# Toluene degradation - Gemmata obscuriglobus
KEGG pathway gog00623
Organism: Gemmata obscuriglobus (Prokaryotes > Bacteria > Planctomycetota > Gemmata)
Projected from a reference pathway through KEGG orthologs, so not all of it need apply to this organism.
Class: Metabolism > Xenobiotics biodegradation and metabolism

[Reactions]
* 3-Chloro-2-methyldienelactone => 3-Chloro-2-methylmaleylacetate. 3-Chloro-2-methyldienelactone + H2O <=> 3-Chloro-2-methylmaleylacetate (R09220, EC 3.1.1.45). Catalysed by carboxymethylenebutenolidase: C1280_05480, C1280_11115.
* 2-Chloro-5-methyl-cis-dienelactone => 2-Chloro-5-methylmaleylacetate. 2-Chloro-5-methyl-cis-dienelactone + H2O <=> 2-Chloro-5-methylmaleylacetate (R09222, EC 3.1.1.45). Catalysed by carboxymethylenebutenolidase: C1280_05480, C1280_11115.
